Lipid A biosynthesis in Spirosoma linguale DSM 74

Genome GCA_000024525.1 (Bacteroidota); 9 of 9 orthologous groups present.

- LpxA, Acyl-[acyl carrier protein]--UDP-N-acetylglucosamine O-acyltransferase (COG1043; EC 2.3.1.129): Slin_2575 (ADB38593.1, 217 aa), Slin_6495 (ADB42452.1, 265 aa)
- LpxC, UDP-3-O-acyl-N-acetylglucosamine deacetylase (COG0774; EC 3.5.1.108): Slin_6494 (ADB42451.1, 464 aa)
- LpxD, UDP-3-O-[3-hydroxymyristoyl] glucosamine N-acyltransferase (COG1044; EC 2.3.1.191): Slin_6493 (ADB42450.1, 342 aa)
- LpxB, Lipid A disaccharide synthetase (COG0763; EC 2.4.1.182): Slin_3449 (ADB39457.1, 377 aa)
- LpxK, Tetraacyldisaccharide-1-P 4'-kinase (Lipid A 4'-kinase) (COG1663; EC 2.7.1.130): Slin_2019 (ADB38064.1, 355 aa)
- KdsA, 3-deoxy-D-manno-octulosonic acid (KDO) 8-phosphate synthase (COG2877; EC 2.5.1.55): Slin_2802 (ADB38817.1, 283 aa)
- KdsB, CMP-2-keto-3-deoxyoctulosonic acid synthetase (COG1212; EC 2.7.7.38): Slin_2800 (ADB38815.1, 252 aa)
- KdtA, 3-deoxy-D-manno-octulosonic-acid transferase (COG1519; EC 2.4.99.12;EC 2.4.99.13): Slin_5831 (ADB41796.1, 416 aa)
- LpxP, Palmitoleoyl-ACP: Kdo2-lipid-IV acyltransferase (COG1560; EC 2.3.1.242): Slin_1368 (ADB37418.1, 290 aa), Slin_5978 (ADB41940.1, 371 aa)
